Organism: Prunus avium

Inferred computationally, by protein orthology, from the curated rice pathway; names of forms and residue numbers follow that pathway's proteins.

Steps in order:

1. oxaloacetate + acetyl-CoA + H2O => citrate + CoA-SH
Equation: OA + Ac-CoA + H2O → CIT + CoA-SH
Location: mitochondrial matrix
Enzyme or catalyst: Pav_sc0002332.1_g060.1.mk, obsolete citrate (Si)-synthase activity (EC 2.3.3.1)
Where:
  OA = oxaloacetate(2-)
  Ac-CoA = acetyl-CoA(4-)
  CIT = citrate(3-)
  CoA-SH = coenzyme A(4-)
Follows, from another pathway: pyruvate + CoA-SH + NAD+ => acetyl-CoA + CO2 + NADH + H+
Leads to: step 2

2. citrate <=> isocitrate
Equation: CIT → ISCIT
Location: mitochondrial matrix
Enzyme or catalyst: Pav_sc0000813.1_g080.1.mk, aconitate hydratase activity (EC 4.2.1.3)
Where:
  ISCIT = D-threo-isocitrate(3-)
Leads to: step 3

3. isocitrate + NAD+ => 2-oxoglutarate + CO2 + NADH + H+
Equation: ISCIT + NAD+ → 2OG + CO2 + NADH + H+
Location: mitochondrial matrix
Enzyme or catalyst: IDH (NAD) complex, isocitrate dehydrogenase (NAD+) activity (EC 1.1.1.41)
Where:
  2OG = 2-oxoglutarate(2-)
  IDH (NAD) complex = complex of Homologues of IDH (NAD) r2 (LOC_OS04G40310.1, IDH-V
  Homologues of IDH (NAD) r2 (LOC_OS04G40310.1 = any of LOC110772763, LOC110754745
Leads to: step 4

4. 2-oxoglutarate + coA-SH + NAD+ => succinyl-CoA + CO2 + NADH + H+
Equation: 2OG + CoA-SH + NAD+ → SUCC-CoA + CO2 + NADH + H+
Location: mitochondrial matrix
Enzyme or catalyst: OGDH complex, obsolete oxoglutarate dehydrogenase (NAD+) activity (EC 1.2.1.105)
Where:
  SUCC-CoA = succinyl-CoA(5-)
  OGDH complex = complex of Pav_sc0000554.1_g1600.1.mk, Homologues of 2-oxoglutarate dehydrogenase E2 component putative, Homologues of LPDE3-1 (LOC_OS01G22520.1)
  Homologues of 2-oxoglutarate dehydrogenase E2 component putative = any of LOC110752818, LOC110764273
  Homologues of LPDE3-1 (LOC_OS01G22520.1) = any of LPDE3-1 (LOC_OS01G22520.1) (Pav_sc0000704.1_g060.1.br), LPDE3-1 (LOC_OS01G22520.1) (LOC110751855)
Leads to: step 5

5. succinyl-CoA + ADP + orthophosphate => succinate + ATP + CoA-SH
Equation: SUCC-CoA + ADP + Pi → SUCCA + ATP + CoA-SH
Location: mitochondrial matrix
Enzyme or catalyst: SCS dimer, succinate-CoA ligase (ADP-forming) activity (EC 6.2.1.5)
Where:
  SUCCA = succinate(2-)
  SCS dimer = complex of Ghost homologue of SCS alpha (LOC_OS07G38970.1), LOC110757482
Leads to: step 6

6. succinate + ubiquinone => fumarate + ubiquinol
Equation: SUCCA [mitochondrial matrix] + CoQ [mitochondrial inner membrane] → FUMA [mitochondrial matrix] + QH2 [mitochondrial inner membrane]
Enzyme or catalyst: SDH complex [mitochondrial inner membrane], succinate dehydrogenase (quinone) activity (EC 1.3.5.1)
Where:
  CoQ = coenzyme Q10
  FUMA = fumarate(2-)
  QH2 = ubiquinol
  SDH complex = complex of Pav_sc0000099.1_g950.1.mk, SDH2 subunits, Ghost homologue of SDH3 subunits, Ghost homologue of SDH4 (LOC_Os01g70980)
  SDH2 subunits = any of LOC110755946, Pav_sc0001553.1_g040.1.br
Leads to: step 7

7. fumarate + H2O <=> malate
Equation: FUMA + H2O → MAL
Location: mitochondrial matrix
Enzyme or catalyst: FUM1, fumarate hydratase activity (EC 4.2.1.2)
Where:
  MAL = (S)-malate(2-)
Leads to: step 8

8. MAL [mitochondrial matrix]->PYR [mitochondrial matrix]
Equation: MAL + NAD+ → PYR + NADH + H+ + CO2
Location: mitochondrial matrix
Enzyme or catalyst: Malate dehydrogenase (decarboxylating), malate dehydrogenase (decarboxylating) (NAD+) activity (EC 1.1.1.39)
Where:
  PYR = pyruvate
  Malate dehydrogenase (decarboxylating) = any of Pav_sc0000675.1_g730.1.mk, Pav_sc0002266.1_g140.1.mk

Members (17): FUM1, IDH-V, LOC110751855, LOC110752818, LOC110754745, LOC110755946, LOC110757482, LOC110764273, LOC110772763, Pav_sc0000099.1_g950.1.mk, Pav_sc0000554.1_g1600.1.mk, Pav_sc0000675.1_g730.1.mk, Pav_sc0000704.1_g060.1.br, Pav_sc0000813.1_g080.1.mk, Pav_sc0001553.1_g040.1.br, Pav_sc0002266.1_g140.1.mk, Pav_sc0002332.1_g060.1.mk

These steps make up the pathway: TCA cycle (plant)
Plant Reactome R-PAV-1119533; GO: tricarboxylic acid cycle (GO:0006099)

Part of: Generation of precursor metabolites and energy